L-isoleucine biosynthesis in Kribbella sindirgiensis

Class: Amino-acid biosynthesis. Proteins placed by automatic annotation (unreviewed entries).

Sub-pathway: 2-oxobutanoate from L-threonine
Step 1 of 1: threonine ammonia-lyase (EC 4.3.1.19). Genes: ilvA (E0H50_33885, A0A4R0I642)
  L-threonine = 2-oxobutanoate + NH4(+) [RHEA:22108]

Sub-pathway: 2-oxobutanoate from pyruvate
Step 1 of 3: (R)-citramalate synthase (EC 2.3.3.21). Genes: E0H50_22465 (A0A4R0IRY4)
  pyruvate + acetyl-CoA + H2O = (3R)-citramalate + CoA + H(+) [RHEA:19045]

Sub-pathway: L-isoleucine from 2-oxobutanoate
Step 1 of 4: acetolactate synthase (EC 2.2.1.6). Genes: ilvN (E0H50_22420, A0A4R0IFV9), E0H50_22415 (A0A4R0IJK3)
  2 pyruvate + H(+) = (2S)-2-acetolactate + CO2 [RHEA:25249]
Step 2 of 4: ketol-acid reductoisomerase (NADP(+)) (EC 1.1.1.86); ketol-acid reductoisomerase [NAD(P)(+)] (EC 1.1.1.383). Genes: ilvC (E0H50_22425, A0A4V2M3D5)
  (2R)-2,3-dihydroxy-3-methylbutanoate + NADP(+) = (2S)-2-acetolactate + NADPH + H(+) [RHEA:22068]
  (2R,3R)-2,3-dihydroxy-3-methylpentanoate + NADP(+) = (S)-2-ethyl-2-hydroxy-3-oxobutanoate + NADPH + H(+) [RHEA:13493]
Step 3 of 4: dihydroxy-acid dehydratase (EC 4.2.1.9). Genes: ilvD (E0H50_15195, A0A4R0IPJ9)
  (2R,3R)-2,3-dihydroxy-3-methylpentanoate = (S)-3-methyl-2-oxopentanoate + H2O [RHEA:27694]
  (2R)-2,3-dihydroxy-3-methylbutanoate = 3-methyl-2-oxobutanoate + H2O [RHEA:24809]
Step 4 of 4: branched-chain-amino-acid transaminase (EC 2.6.1.42). Genes: E0H50_22450 (A0A4V2M3B6)
  L-leucine + 2-oxoglutarate = 4-methyl-2-oxopentanoate + L-glutamate [RHEA:18321]
  L-isoleucine + 2-oxoglutarate = (S)-3-methyl-2-oxopentanoate + L-glutamate [RHEA:24801]
  L-valine + 2-oxoglutarate = 3-methyl-2-oxobutanoate + L-glutamate [RHEA:24813]
Step 4 of 4: branched-chain-amino-acid transaminase (EC 2.6.1.42). Genes: E0H50_05255 (A0A4R0IZ29)
  L-isoleucine + 2-oxoglutarate = (S)-3-methyl-2-oxopentanoate + L-glutamate [RHEA:24801]
  L-leucine + 2-oxoglutarate = 4-methyl-2-oxopentanoate + L-glutamate [RHEA:18321]
  L-valine + 2-oxoglutarate = 3-methyl-2-oxobutanoate + L-glutamate [RHEA:24813]

Not placed at a step:
Other members. Genes: E0H50_09680 (A0A4R0J6G4)
